Coenzyme A biosynthesis in Nocardioides turkmenicus

Class: Cofactor biosynthesis. Proteins placed by automatic annotation (unreviewed entries).

Sub-pathway: CoA from (R)-pantothenate
Step 1 of 5: pantothenate kinase (EC 2.7.1.33). Genes: coaA (G5C66_09425, A0A6M1QSZ6), coaX (G5C66_02630, A0A6M1QUY1)
  (R)-pantothenate + ATP = (R)-4'-phosphopantothenate + ADP + H(+) [RHEA:16373]
Step 3 of 5: phosphopantothenoylcysteine decarboxylase (EC 4.1.1.36); phosphopantothenate--cysteine ligase (CTP) (EC 6.3.2.5). Genes: coaBC (G5C66_13630, A0A6M1R1B2)
  N-[(R)-4-phosphopantothenoyl]-L-cysteine + H(+) = (R)-4'-phosphopantetheine + CO2 [RHEA:16793]
  (R)-4'-phosphopantothenate + L-cysteine + CTP = N-[(R)-4-phosphopantothenoyl]-L-cysteine + CMP + diphosphate + H(+) [RHEA:19397]
Step 4 of 5: pantetheine-phosphate adenylyltransferase (EC 2.7.7.3). Genes: coaD (G5C66_07350, A0A6M1QX97)
  (R)-4'-phosphopantetheine + ATP + H(+) = 3'-dephospho-CoA + diphosphate [RHEA:19801]
Step 5 of 5: dephospho-CoA kinase (EC 2.7.1.24). Genes: coaE (G5C66_01445, A0A6M1QP11)
  3'-dephospho-CoA + ATP = ADP + CoA + H(+) [RHEA:18245]
